phospholipases in Pelvetia canaliculata
Subsystem of phaeogem Pelvetia canaliculata, a genome-scale metabolic model of Pelvetia canaliculata. It holds 5 reactions and 38 genes.

1. 1-phosphatidyl-1D-myo-inositol-4,5-bisphosphate inositoltrisphosphohydrolase
   a 1-phosphatidyl-1D-myo-inositol 4,5-bisphosphate + H2O -> a 1,2-diacyl-sn-glycerol + D-myo-inositol (1,4,5)-trisphosphate + H+  (cytosol)
   Genes: (P_canaliculata_contig16706_8197_1 and P_canaliculata_contig34469_14604_1 and P_canaliculata_contig33436_14358_1) or (P_canaliculata_contig33436_14358_1 and P_canaliculata_contig16706_8197_1) or (P_canaliculata_contig25664_12151_1) or (P_canaliculata_contig45186_16856_1) or (P_canaliculata_contig16706_8197_1) or (P_canaliculata_contig907_23013_1 and P_canaliculata_contig586_19002_1 and P_canaliculata_contig25664_12151_1)

2. Phospholipase D
   a phosphatidylcholine + H2O -> a phosphatidate + choline + H+  (cytosol)
   Genes: (P_canaliculata_contig105_685_1 and P_canaliculata_contig139_5012_1) or (P_canaliculata_contig46943_17170_1 and P_canaliculata_contig4483_16792_1) or (P_canaliculata_contig4483_16792_1) or (P_canaliculata_contig1753_8875_1) or (P_canaliculata_contig31_13766_1)

3. phosphatidylcholine 1-acylhydrolase
   a phosphatidylcholine + H2O -> a 1-lysophosphatidylcholine + a fatty acid + H+  (cytosol)
   Genes: (P_canaliculata_contig3707_15185_1) or (P_canaliculata_contig38485_15487_1) or (P_canaliculata_contig6952_20413_1 and P_canaliculata_contig3067_13679_1) or (P_canaliculata_contig19919_9969_1) or (P_canaliculata_contig7279_20836_1)

4. Lecithinase A
   a phosphatidylcholine + H2O -> a 2-lysophosphatidylcholine + a fatty acid + H+  (cytosol)
   Genes: (P_canaliculata_contig37877_15347_1) or (P_canaliculata_contig4929_17571_1 and P_canaliculata_contig12779_3606_1) or (P_canaliculata_contig14348_5584_1) or (P_canaliculata_contig336_14399_1) or (P_canaliculata_contig22331_10946_1) or (P_canaliculata_contig1254_3323_1) or (P_canaliculata_contig8589_22411_1) or (P_canaliculata_contig1817_9211_1) or (P_canaliculata_contig28416_13039_1) or (P_canaliculata_contig13741_4812_1) or (P_canaliculata_contig19_9567_1 and P_canaliculata_contig3_13483_1 and P_canaliculata_contig14348_5584_1) or (P_canaliculata_contig8702_22550_1 and P_canaliculata_contig2875_13121_1) or (P_canaliculata_contig19_9567_1 and P_canaliculata_contig3_13483_1) or (P_canaliculata_contig4929_17571_1) or (P_canaliculata_contig506_17806_1) or (P_canaliculata_contig92241_23205_1) or (P_canaliculata_contig19919_9969_1) or (P_canaliculata_contig12779_3606_1)

5. phospholipase C
   a phosphatidylcholine + H2O -> a 1,2-diacyl-sn-glycerol + phosphocholine + H+  (cytosol)
   Genes: (P_canaliculata_contig16311_7738_1 and P_canaliculata_contig5256_18116_1) or (P_canaliculata_contig5256_18116_1) or (P_canaliculata_contig25664_12151_1) or (P_canaliculata_contig907_23013_1 and P_canaliculata_contig586_19002_1 and P_canaliculata_contig25664_12151_1) or (P_canaliculata_contig45186_16856_1)